Alpha-ribazole biosynthesis in Caldichromatium japonicum

Class: Nucleoside biosynthesis. Proteins placed by automatic annotation (unreviewed entries).

Sub-pathway: alpha-ribazole from 5,6-dimethylbenzimidazole
Step 1 of 2: nicotinate-nucleotide--dimethylbenzimidazole phosphoribosyltransferase (EC 2.4.2.21). Genes: cobT (GWK36_08755, A0A6G7VDV9)
  5,6-dimethylbenzimidazole + nicotinate beta-D-ribonucleotide = alpha-ribazole 5'-phosphate + nicotinate + H(+) [RHEA:11196]
